L-isoleucine biosynthesis in Marinilactibacillus piezotolerans

Class: Amino-acid biosynthesis. Proteins placed by automatic annotation (unreviewed entries).

Sub-pathway: L-isoleucine from 2-oxobutanoate
Step 4 of 4: branched-chain-amino-acid transaminase (EC 2.6.1.42). Genes: SAMN04488569_104414 (A0A1I4A6R8)
  L-isoleucine + 2-oxoglutarate = (S)-3-methyl-2-oxopentanoate + L-glutamate [RHEA:24801]
  L-leucine + 2-oxoglutarate = 4-methyl-2-oxopentanoate + L-glutamate [RHEA:18321]
  L-valine + 2-oxoglutarate = 3-methyl-2-oxobutanoate + L-glutamate [RHEA:24813]
